Organism: Prasinoderma coloniale
Source: MapMan bin assignment (PLAZA 5.0)

Genes assigned to this bin (1):
- PRCOL_00007020

MapMan bin: Solute transport > primary active transport > VHP PPase family > proton-translocating pyrophosphatase (VHP2)
Identifier: 24.1.4.2
Parent bin: Solute transport > primary active transport > VHP PPase family
